Glycine cleavage in Carnobacterium maltaromaticum LMA28

Genome GCF_000317975.2 (Bacilli); 2 of 5 orthologous groups present.

- GcvH, Glycine cleavage system protein H (lipoate-binding) (COG0509): BN424_RS04405 (WP_015075814.1, 114 aa)
- Lpd, Dihydrolipoyl dehydrogenase (COG1249; EC 1.8.1.4): BN424_RS06355 (WP_010054783.1, 468 aa), BN424_RS13335 (WP_015077291.1, 450 aa), BN424_RS13590 (WP_016356602.1, 678 aa)
Not found in this genome: GcvP1 (COG0403), GcvP2 (COG1003), GcvT (COG0404)
